A KEGG organism pathway
Organism: Sinorhizobium fredii HH103 (Prokaryotes > Bacteria > Alphaproteobacteria > Sinorhizobium)
The steps and any description are KEGG's general ones. This genome's genes are matched to them by orthology.

[Reactions]
  Succinate + Quinone => Fumarate + Hydroquinone. Quinone + Succinate <=> Hydroquinone + Fumarate (R02164, EC 1.3.5.1). Catalysed by succinate dehydrogenase flavoprotein subunit: sdhA (SFHH103_03167); succinate dehydrogenase iron-sulfur subunit: sdhB (SFHH103_03166); succinate dehydrogenase cytochrome b subunit: sdhC (SFHH103_03169); succinate dehydrogenase membrane anchor subunit: sdhD (SFHH103_03168).
  Ubiquinone + NADH + H+ => Ubiquinol + NAD+. Ubiquinone + NADH + H+ + 4 H+ <=> Ubiquinol + NAD+ + 4 H+ (R11945, EC 7.1.1.2). Catalysed by NADH-quinone oxidoreductase subunit A: nuoa1 (SFHH103_00984), nuoa3 (SFHH103_02105); NADH-quinone oxidoreductase subunit B: nuob1 (SFHH103_00985), nuob3 (SFHH103_02104); NADH-quinone oxidoreductase subunit C: nuoC (SFHH103_00986); NADH-quinone oxidoreductase subunit D: nuod1 (SFHH103_00987), nuod3 (SFHH103_02103); NADH-quinone oxidoreductase subunit E: nuoe1 (SFHH103_00989), SFHH103_00991, nuoe3 (SFHH103_02102); NADH-quinone oxidoreductase subunit F: nuof1 (SFHH103_00990), nuof3 (SFHH103_02101); NADH-quinone oxidoreductase subunit G: nuog1 (SFHH103_00992), nuog3 (SFHH103_02100); NADH-quinone oxidoreductase subunit H: nuoh1 (SFHH103_00993), nuoh3 (SFHH103_02097); NADH-quinone oxidoreductase subunit I: nuoi1 (SFHH103_00994), nuoi3 (SFHH103_02098); NADH-quinone oxidoreductase subunit J: nuoj1 (SFHH103_00995), nuoj3 (SFHH103_02112); NADH-quinone oxidoreductase subunit K: nuok1 (SFHH103_00996), nuok3 (SFHH103_02111); NADH-quinone oxidoreductase subunit L: nuoL (SFHH103_00997); NADH-quinone oxidoreductase subunit M: nuom1 (SFHH103_00998), nuom3 (SFHH103_02107); NADH-quinone oxidoreductase subunit N: nuon1 (SFHH103_00999), nuon3 (SFHH103_02106).

[Other genes on the map]
  SFHH103_00164: conserved hypothetical protein [K22468; EC 2.7.4.34]
  qxtB (SFHH103_00211): putative quinol oxidase subunit II transmembrane protein QxtB [K00426; EC 7.1.1.7]
  qxtA (SFHH103_00212): putative quinol oxidase subunit I transmembrane protein QxtA [K00425; EC 7.1.1.7]
  atpb1 (SFHH103_00513): ATP synthase A chain [K02108]
  atpE (SFHH103_00514): ATP synthase subunit C [K02110]
  atpb3 (SFHH103_00515): ATP synthase B' chain [K02109]
  atpF (SFHH103_00516): ATP synthase B chain [K02109]
  coxB (SFHH103_00581): cytochrome c oxidase subunit II [K02275; EC 7.1.1.9]
  coxA (SFHH103_00582): cytochrome c oxidase subunit I [K02274; EC 7.1.1.9]
  ctaG (SFHH103_00583): Cytochrome c oxidase assembly protein [K02258]
  coxC (SFHH103_00584): cytochrome c oxidase subunit III [K02276; EC 7.1.1.9]
  ppk (SFHH103_00864): ppk [K00937; EC 2.7.4.1]
  Heme A synthase HAS (SFHH103_00956): Cytochrome aa3-controlling protein [K02259; EC 1.17.99.9]
  fbcC (SFHH103_01551): fbcC [K00413]
  fbcB (SFHH103_01552): cytochrome B subunit of cytochrome bc1 [K00412]
  fbcF (SFHH103_01553): ubiquinol-cytochrome c reductase iron-sulfur subunit [K00411; EC 7.1.1.8]
  ccoP (SFHH103_01727): cytochrome-c oxidase fixP chain [K00406]
  fixq1 (SFHH103_01728): FixQ2 cbb3-type cytochrome oxidase [K00407]
  ccoO (SFHH103_01729): cytochrome-c oxidase fixO chain [K00405]
  ccoN (SFHH103_01730): cytochrome c oxidase, cbb3-type, subunit I [K00404; EC 7.1.1.9]
  SFHH103_01799: Uncharacterized protein in chlN 3'region URF2; Flags: Fragment [K22468; EC 2.7.4.34]
  ndh (SFHH103_01916): putative NADH dehydrogenase [K03885; EC 1.6.5.9]
  cyc (SFHH103_02412): Cytochrome c [K08738]
  coxm1 (SFHH103_02413): cytochrome c oxidase subunit II [K02275; EC 7.1.1.9]
  coxN (SFHH103_02414): cytochrome-c oxidase [K02274; EC 7.1.1.9]
  coxO (SFHH103_02415): cytochrome c oxidase subunit III [K02276; EC 7.1.1.9]
  coxP (SFHH103_02416): cytochrome c oxidase subunit III [K02276; EC 7.1.1.9]
  SFHH103_02417: conserved hypothetical protein [K02277; EC 7.1.1.9]
  fixP (SFHH103_02438): cbb3-type cytochrome c oxidase, subunit III,FixP [K00406]
  fixq3 (SFHH103_02439): fixq3; [K00407]
  fixO (SFHH103_02440): cytochrome c oxidase, cbb3-type, subunit II [K00405]
  atpC (SFHH103_03140): ATP synthase epsilon chain [K02114]
  atpD (SFHH103_03142): ATP synthase F1, beta subunit [K02112; EC 7.1.2.2, 7.2.2.1]
  atpG (SFHH103_03143): ATP synthase gamma chain [K02115]
  atpA (SFHH103_03144): ATP synthase F1, alpha subunit [K02111; EC 7.1.2.2, 7.2.2.1]
  atpH (SFHH103_03145): ATP synthase delta chain [K02113]
  ppa (SFHH103_03225): ppa [K01507; EC 3.6.1.1]
  SFHH103_03772: probable regulatory protein [K22468; EC 2.7.4.34]
  fixO (SFHH103_05253): cytochrome C oxidase mono-heme subunit/FixO [K15862; EC 7.1.1.9]
  fixN (SFHH103_05254): cytochrome-c oxidase FixN chain [K00404; EC 7.1.1.9]
  cyoD (SFHH103_05331): cytochrome O ubiquinol oxidase subunit IV [K02300]
  cyoC (SFHH103_05332): cytochrome ubiquinol oxidase subunit III [K02299]
  cyoB (SFHH103_05333): cytochrome o ubiquinol oxidase subunit I [K02298; EC 7.1.1.3]
  cyoA (SFHH103_05334): cytochrome o ubiquinol oxidase subunit II [K02297; EC 7.1.1.3]
  SFHH103_05905: Putative cytochrome c [K08738]
  SFHH103_06059: putative NADH dehydrogenase [K03885; EC 1.6.5.9]
  fbcF (SFHH103_06119): fbcF ubiquinol-cytochrome C reductase iron-sulfur subunit [K00411; EC 7.1.1.8]

[Compounds on the reference map, across all species]
H2O; ATP; NAD+; NADH; Oxygen; ADP; Orthophosphate; Diphosphate; Succinate; H+; Fumarate; Triphosphate

Name of this pathway: Oxidative phosphorylation - Sinorhizobium fredii HH103
KEGG pathway sfh00190
Class: Metabolism > Energy metabolism

[Modules complete in this genome]
  Cytochrome c oxidase, cbb3-type (M00156)
  NADH:quinone oxidoreductase, prokaryotes (M00144)
  Succinate dehydrogenase, prokaryotes (M00149)
  Cytochrome bc1 complex respiratory unit (M00151)
  Cytochrome c oxidase, prokaryotes (M00155)
  Cytochrome o ubiquinol oxidase (M00417)
  F-type ATPase, prokaryotes and chloroplasts (M00157)
